L-leucine biosynthesis in Nonomuraea pusilla

Class: Amino-acid biosynthesis. Proteins placed by automatic annotation (unreviewed entries).

Sub-pathway: L-leucine from 3-methyl-2-oxobutanoate
Step 1 of 4: 2-isopropylmalate synthase (EC 2.3.3.13). Genes: leuA (SAMN05660976_01226, A0A1H7KHI5), leuA (SAMN05660976_03146, A0A1H7SCE2)
  3-methyl-2-oxobutanoate + acetyl-CoA + H2O = (2S)-2-isopropylmalate + CoA + H(+) [RHEA:21524]
Step 2 of 4: 3-isopropylmalate dehydratase (EC 4.2.1.33). Genes: leuD (SAMN05660976_05904, A0A1H8AMP5), leuC (SAMN05660976_05905, A0A1H8AQA7)
  (2R,3S)-3-isopropylmalate = (2S)-2-isopropylmalate [RHEA:32287]
Step 4 of 4: branched-chain-amino-acid transaminase (EC 2.6.1.42). Genes: ilvE (SAMN05660976_07261, A0A1H8FFL8)
  L-leucine + 2-oxoglutarate = 4-methyl-2-oxopentanoate + L-glutamate [RHEA:18321]
  L-isoleucine + 2-oxoglutarate = (S)-3-methyl-2-oxopentanoate + L-glutamate [RHEA:24801]
  L-valine + 2-oxoglutarate = 3-methyl-2-oxobutanoate + L-glutamate [RHEA:24813]
Step 4 of 4: branched-chain-amino-acid transaminase (EC 2.6.1.42). Genes: SAMN05660976_05934 (A0A1H8APL1)
  L-valine + 2-oxoglutarate = 3-methyl-2-oxobutanoate + L-glutamate [RHEA:24813]
  L-leucine + 2-oxoglutarate = 4-methyl-2-oxopentanoate + L-glutamate [RHEA:18321]
  L-isoleucine + 2-oxoglutarate = (S)-3-methyl-2-oxopentanoate + L-glutamate [RHEA:24801]
